Peptidoglycan biosynthesis in Pseudomonas fluvialis

Class: Cell wall biogenesis. Proteins placed by automatic annotation (unreviewed entries).

Member: D-alanine--D-alanine ligase (EC 6.3.2.4). Genes: ddl (HNP49_000106, A0A7X0BR07)
  2 D-alanine + ATP = D-alanyl-D-alanine + ADP + phosphate + H(+) [RHEA:11224]
Member: UDP-N-acetylmuramate dehydrogenase (EC 1.3.1.98). Genes: murB (HNP49_001049, A0A7X0ER33)
  UDP-N-acetyl-alpha-D-muramate + NADP(+) = UDP-N-acetyl-3-O-(1-carboxyvinyl)-alpha-D-glucosamine + NADPH + H(+) [RHEA:12248]
Member: glutamate racemase (EC 5.1.1.3). Genes: murI (HNP49_003449, A0A7X0EW46)
  L-glutamate = D-glutamate [RHEA:12813]
Member: UDP-N-acetylmuramoyl-L-alanine--D-glutamate ligase (EC 6.3.2.9). Genes: murD (HNP49_000110, A0A7X0BQI4)
  UDP-N-acetyl-alpha-D-muramoyl-L-alanine + D-glutamate + ATP = UDP-N-acetyl-alpha-D-muramoyl-L-alanyl-D-glutamate + ADP + phosphate + H(+) [RHEA:16429]
Member: UDP-N-acetylglucosamine 1-carboxyvinyltransferase (EC 2.5.1.7). Genes: murA (HNP49_000144, A0A7X0ESI0)
  phosphoenolpyruvate + UDP-N-acetyl-alpha-D-glucosamine = UDP-N-acetyl-3-O-(1-carboxyvinyl)-alpha-D-glucosamine + phosphate [RHEA:18681]
Member: UDP-N-acetylmuramate--L-alanine ligase (EC 6.3.2.8). Genes: murC (HNP49_000107, A0A7X0BNK1)
  UDP-N-acetyl-alpha-D-muramate + L-alanine + ATP = UDP-N-acetyl-alpha-D-muramoyl-L-alanine + ADP + phosphate + H(+) [RHEA:23372]
Member: UDP-N-acetylmuramoyl-L-alanyl-D-glutamate--2,6-diaminopimelate ligase (EC 6.3.2.13). Genes: murE (HNP49_000113, A0A7X0EQF1)
  UDP-N-acetyl-alpha-D-muramoyl-L-alanyl-D-glutamate + meso-2,6-diaminopimelate + ATP = UDP-N-acetyl-alpha-D-muramoyl-L-alanyl-gamma-D-glutamyl-meso-2,6-diaminopimelate + ADP + phosphate + H(+) [RHEA:23676]
Member: peptidoglycan glycosyltransferase (EC 2.4.99.28). Genes: HNP49_000390 (A0A7X0BP87), ftsW (HNP49_000109, A0A7X0BRJ1), mtgA (HNP49_000541, A0A7X0BRV9), mrdB (HNP49_002477, A0A7X0BT43), HNP49_002675 (A0A7X0BTY3), HNP49_003627 (A0A7X0BX49)
  [GlcNAc-(1->4)-Mur2Ac(oyl-L-Ala-gamma-D-Glu-L-Lys-D-Ala-D-Ala)](n)-di-trans,octa-cis-undecaprenyl diphosphate + beta-D-GlcNAc-(1->4)-Mur2Ac(oyl-L-Ala-gamma-D-Glu-L-Lys-D-Ala-D-Ala)-di-trans,octa-cis-undecaprenyl diphosphate = [GlcNAc-(1->4)-Mur2Ac(oyl-L-Ala-gamma-D-Glu-L-Lys-D-Ala-D-Ala)](n+1)-di-trans,octa-cis-undecaprenyl diphosphate + di-trans,octa-cis-undecaprenyl diphosphate + H(+) [RHEA:23708]
Member: UDP-N-acetylmuramoyl-tripeptide--D-alanyl-D-alanine ligase (EC 6.3.2.10). Genes: murF (HNP49_000112, A0A7X0EQ87)
  D-alanyl-D-alanine + UDP-N-acetyl-alpha-D-muramoyl-L-alanyl-gamma-D-glutamyl-meso-2,6-diaminopimelate + ATP = UDP-N-acetyl-alpha-D-muramoyl-L-alanyl-gamma-D-glutamyl-meso-2,6-diaminopimeloyl-D-alanyl-D-alanine + ADP + phosphate + H(+) [RHEA:28374]
Member: phospho-N-acetylmuramoyl-pentapeptide-transferase (EC 2.7.8.13). Genes: mraY (HNP49_000111, A0A7X0BPH9)
  UDP-N-acetyl-alpha-D-muramoyl-L-alanyl-gamma-D-glutamyl-meso-2,6-diaminopimeloyl-D-alanyl-D-alanine + di-trans,octa-cis-undecaprenyl phosphate = di-trans,octa-cis-undecaprenyl diphospho-N-acetyl-alpha-D-muramoyl-L-alanyl-D-glutamyl-meso-2,6-diaminopimeloyl-D-alanyl-D-alanine + UMP [RHEA:28386]
Member: undecaprenyldiphospho-muramoylpentapeptide beta-N-acetylglucosaminyltransferase (EC 2.4.1.227). Genes: murG (HNP49_000108, A0A7X0BP38)
  di-trans,octa-cis-undecaprenyl diphospho-N-acetyl-alpha-D-muramoyl-L-alanyl-D-glutamyl-meso-2,6-diaminopimeloyl-D-alanyl-D-alanine + UDP-N-acetyl-alpha-D-glucosamine = di-trans,octa-cis-undecaprenyl diphospho-[N-acetyl-alpha-D-glucosaminyl-(1->4)]-N-acetyl-alpha-D-muramoyl-L-alanyl-D-glutamyl-meso-2,6-diaminopimeloyl-D-alanyl-D-alanine + UDP + H(+) [RHEA:31227]
Other members. Genes: HNP49_002474 (A0A7X0BTC0), murJ (HNP49_002588, A0A7X0BUF9), HNP49_001849 (A0A7X0BUG9), HNP49_002955 (A0A7X0BUJ3), mrdA (HNP49_002478, A0A7X0BVL8), HNP49_001530 (A0A7X0ERP5), ftsI (HNP49_000114, A0A7X0ESH0), HNP49_001083 (A0A7X0ETV2)
